FRS-mediated FGFR4 signaling

Organism: Bos taurus
Source: Reactome R-BTA-5654712

Inferred computationally, by protein orthology, from the curated human pathway; names of forms and residue numbers follow that pathway's proteins.

Evidence (PubMed): 9182757, 10377388, 16682955, 11447289, 18452557, 15863030

Part of: Downstream signaling of activated FGFR4

Steps in order:

Step 1: Activated FGFR4 binds FRS3
Reaction: Activated FGFR4 + FRS3 → Activated FGFR4:FRS3
Takes place in: plasma membrane
Where:
  Activated FGFR4 = any of Activated FGFR4 homodimer, Activated FGFR4 bound to FGF19:BetaKlotho
  Activated FGFR4 homodimer = complex of 2 FGFR4-binding FGFs, HS, 2 p-5Y-FGFR4
  FGFR4-binding FGFs = any of FGF1, FGF2(143-288), FGF4, FGF6, FGF8-1, FGF9, FGF16, FGF17-1, FGF18, FGF19, FGF20, GalNAc-T178-FGF23(25-251)
  GalNAc-T178-FGF23(25-251): with O-(N-acetylamino)galactosyl-L-threonine at 178
  HS = heparan sulfate
  p-5Y-FGFR4: with O4'-phospho-L-tyrosine at 643, O4'-phospho-L-tyrosine at 642, O4'-phospho-L-tyrosine at 719, O4'-phospho-L-tyrosine at 754, O4'-phospho-L-tyrosine at 764
  Activated FGFR4 bound to FGF19:BetaKlotho = complex of 2 KLB, 2 p-5Y-FGFR4, 2 FGF19
  Activated FGFR4:FRS3 = complex of Activated FGFR4, FRS3
Evidence (PubMed): 19187780, 9660748, 10629055, 15094036
Follows, from another pathway: Autocatalytic phosphorylation of FGFR4 (in FGFR4 ligand binding and activation); Autocatalytic phosphorylation of BetaKlotho-bound FGFR4 (in betaKlotho-mediated ligand binding)
Next: step 2

Step 2: Activated FGFR4 phosphorylates FRS3
Reaction: Activated FGFR4:FRS3 [plasma membrane] + 5 ATP [cytosol] → Activated FGFR4:p-FRS3 [plasma membrane] + 5 ADP [cytosol]
Catalyst: Activated FGFR4:FRS3 [plasma membrane], protein tyrosine kinase activity (EC 2.7.10.2)
Where:
  Activated FGFR4:p-FRS3 = complex of phospho-FRS3, Activated FGFR4
  phospho-FRS3: with O4'-phospho-L-tyrosine at 192, O4'-phospho-L-tyrosine at 287, O4'-phospho-L-tyrosine at 322, O4'-phospho-L-tyrosine at 417, O4'-phospho-L-tyrosine at 455
Evidence (PubMed): 9182757, 12419216
Next: step 5, step 8

Step 3: Activated FGFR4 binds FRS2
Reaction: Activated FGFR4 + FRS2(1-508) → Activated FGFR4:FRS2
Takes place in: plasma membrane
Where:
  Activated FGFR4:FRS2 = complex of Activated FGFR4, FRS2(1-508)
Evidence (PubMed): 9660748, 10629055, 18373495
Follows, from another pathway: Autocatalytic phosphorylation of FGFR4 (in FGFR4 ligand binding and activation); Autocatalytic phosphorylation of BetaKlotho-bound FGFR4 (in betaKlotho-mediated ligand binding)
Next: step 4

Step 4: Activated FGFR4 phosphorylates FRS2
Reaction: Activated FGFR4:FRS2 [plasma membrane] + 6 ATP [cytosol] → 6 ADP [cytosol] + Activated FGFR4:p-FRS2 [plasma membrane]
Catalyst: Activated FGFR4:FRS2 [plasma membrane], protein tyrosine kinase activity (EC 2.7.10.2)
Inhibited by: Activated FGFR4:p-8T-FRS2 [plasma membrane]
Where:
  Activated FGFR4:p-FRS2 = complex of Activated FGFR4, phospho-FRS2(1-508) {O4'-phospho-L-tyrosine at 436, O4'-phospho-L-tyrosine at 196, O4'-phospho-L-tyrosine at 306, O4'-phospho-L-tyrosine at 349, O4'-phospho-L-tyrosine at 392, O4'-phospho-L-tyrosine at 471}
  Activated FGFR4:p-8T-FRS2 = complex of phospho-FRS2(2-508) {O-phospho-L-threonine at 132, O-phospho-L-threonine at 135, O-phospho-L-threonine at 138, O-phospho-L-threonine at 376, O-phospho-L-threonine at 452, O-phospho-L-threonine at 455, O-phospho-L-threonine at 458, O-phospho-L-threonine at 463}, Activated FGFR4
Evidence (PubMed): 12026167, 9182757, 8780727, 9632781
Next: step 5, step 8
Leads on, in another pathway, to: Activated FGFR4:p-FRS2 binds GRB2:GAB1:PIK3R1 (in PI-3K cascade:FGFR4)

Step 5: Activated FGFR4:p-FRS bind to PPTN11
Reaction: Activated FGFR4:p-FRS [plasma membrane] + PTPN11 [cytosol] → Activated FGFR4:p-FRS:PTPN11 [plasma membrane]
Where:
  Activated FGFR4:p-FRS = any of Activated FGFR4:p-FRS2, Activated FGFR4:p-FRS3
  Activated FGFR4:p-FRS:PTPN11 = complex of Activated FGFR4:p-FRS, PTPN11
Evidence (PubMed): 14534538, 9632781
Next: step 7, step 6

Step 6: Activated FGFR4:p-FRS:p-PTPN11 activates RAS nucleotide exchange
Reaction: GTP [cytosol] + p21 RAS:GDP [plasma membrane] → p21 RAS:GTP [plasma membrane] + GDP [cytosol]
Activators (+): Activated FGFR4:p-FRS:p-PTPN11 [plasma membrane]
Where:
  p21 RAS:GDP = complex of GDP, mature p21 RAS
  mature p21 RAS = any of S-Farn-Me-PalmS KRAS4A, S-Farn-Me PalmS NRAS, S-Farn-Me-2xPalmS HRAS homologue G3MXH2
  S-Farn-Me-PalmS KRAS4A: with S-farnesyl-L-cysteine methyl ester at 186, S-palmitoyl-L-cysteine at 180
  S-Farn-Me PalmS NRAS: with S-farnesyl-L-cysteine methyl ester at 186, S-palmitoyl-L-cysteine at 181
  S-Farn-Me-2xPalmS HRAS homologue G3MXH2: with S-farnesyl-L-cysteine methyl ester at 186, S-palmitoyl-L-cysteine at 181, S-palmitoyl-L-cysteine at 184
  p21 RAS:GTP = complex of GTP, mature p21 RAS
  Activated FGFR4:p-FRS:p-PTPN11 = complex of Activated FGFR4:p-FRS, p-Y542,Y580-PTPN11
  p-Y542,Y580-PTPN11: with O4'-phospho-L-tyrosine at 542, O4'-phospho-L-tyrosine at 580
Evidence (PubMed): 18452557, 9632781, 17227708

Step 7: Activated FGFR4 phosphorylates PPTN11
Reaction: Activated FGFR4:p-FRS:PTPN11 [plasma membrane] + 2 ATP [cytosol] → 2 ADP [cytosol] + Activated FGFR4:p-FRS:p-PTPN11 [plasma membrane]
Catalyst: Activated FGFR4:p-FRS:PTPN11 [plasma membrane], protein tyrosine kinase activity (EC 2.7.10.2)
Evidence (PubMed): 14534538, 18373495, 9299490
Leads on, in another pathway, to: p-CBL:GRB2 binds p-FRS2:activated FGFR4 (in Negative regulation of FGFR4 signaling); Activated FGFR4:p-FRS2:p-PPTN11 binds GRB2:GAB1:PI3KR1 (in PI-3K cascade:FGFR4)

Step 8: Activated FGFR4:p-FRS binds GRB2:SOS1
Reaction: Activated FGFR4:p-FRS [plasma membrane] + GRB2-1:SOS1 [cytosol] → Activated FGFR4:p-FRS2:GRB2:SOS1 [plasma membrane]
Where:
  GRB2-1:SOS1 = complex of SOS1, GRB2-1
  Activated FGFR4:p-FRS2:GRB2:SOS1 = complex of GRB2-1:SOS1, Activated FGFR4:p-FRS
Evidence (PubMed): 9182757, 7559490, 8780727, 11447289, 11353842
Next: step 9
Leads on, in another pathway, to: RAS GEFs promote RAS nucleotide exchange (in RAF/MAP kinase cascade)

Step 9: Activated FGFR4:p-FRS2:GRB2:SOS1 activates RAS nucleotide exchange
Reaction: GTP [cytosol] + p21 RAS:GDP [plasma membrane] → p21 RAS:GTP [plasma membrane] + GDP [cytosol]
Catalyst: Activated FGFR4:p-FRS2:GRB2:SOS1 [plasma membrane], guanyl-nucleotide exchange factor activity
Evidence (PubMed): 8493579

Members (22): FGF1, FGF16, FGF17, FGF18, FGF19, FGF2, FGF20, FGF23, FGF4, FGF6, FGF8, FGF9, FGFR4, FRS2, FRS3, G3MXH2, GRB2, KLB, KRAS, NRAS, PTPN11, SOS1